Pathway: Fatty acid elongation - Chlorella variabilis
KEGG pathway cvr00062
Organism: Chlorella variabilis (Eukaryotes > Plants > Green algae > Trebouxiophyceae)
The steps and any description are KEGG's general ones. This genome's genes are matched to them by orthology.
Class: Metabolism > Lipid metabolism

## Reactions
  trans-2,3-Dehydroacyl-CoA => Acyl-CoA. Acyl-CoA + NADP+ <=> trans-2,3-Dehydroacyl-CoA + NADPH + H+ (R07162, EC 1.3.1.38). Catalysed by mitochondrial enoyl-[acyl-carrier protein] reductase / trans-2-enoyl-CoA reductase: CHLNCDRAFT_27061.
  trans-Hex-2-enoyl-CoA => Hexanoyl-CoA. trans-Hex-2-enoyl-CoA + NADPH + H+ <=> Hexanoyl-CoA + NADP+ (R06985, EC 1.3.1.38). Catalysed by mitochondrial enoyl-[acyl-carrier protein] reductase / trans-2-enoyl-CoA reductase: CHLNCDRAFT_27061.
  trans-Oct-2-enoyl-CoA => Octanoyl-CoA. Octanoyl-CoA + NADP+ <=> trans-Oct-2-enoyl-CoA + NADPH + H+ (R03776, EC 1.3.1.38). Catalysed by mitochondrial enoyl-[acyl-carrier protein] reductase / trans-2-enoyl-CoA reductase: CHLNCDRAFT_27061.
  trans-Dec-2-enoyl-CoA => Decanoyl-CoA. Decanoyl-CoA + NADP+ <=> trans-Dec-2-enoyl-CoA + NADPH + H+ (R04753, EC 1.3.1.38). Catalysed by mitochondrial enoyl-[acyl-carrier protein] reductase / trans-2-enoyl-CoA reductase: CHLNCDRAFT_27061.
  2-trans-Dodecenoyl-CoA => Lauroyl-CoA. Lauroyl-CoA + NADP+ <=> 2-trans-Dodecenoyl-CoA + NADPH + H+ (R03856, EC 1.3.1.38). Catalysed by mitochondrial enoyl-[acyl-carrier protein] reductase / trans-2-enoyl-CoA reductase: CHLNCDRAFT_27061.
  trans-Tetradec-2-enoyl-CoA => Tetradecanoyl-CoA. Tetradecanoyl-CoA + NADP+ <=> trans-Tetradec-2-enoyl-CoA + NADPH + H+ (R03989, EC 1.3.1.38). Catalysed by mitochondrial enoyl-[acyl-carrier protein] reductase / trans-2-enoyl-CoA reductase: CHLNCDRAFT_27061.
  trans-Hexadec-2-enoyl-CoA => Palmitoyl-CoA. Palmitoyl-CoA + NADP+ <=> trans-Hexadec-2-enoyl-CoA + NADPH + H+ (R01278, EC 1.3.1.38). Catalysed by mitochondrial enoyl-[acyl-carrier protein] reductase / trans-2-enoyl-CoA reductase: CHLNCDRAFT_27061.
  Palmitoyl-CoA => Hexadecanoic acid. Palmitoyl-CoA + H2O <=> CoA + Hexadecanoic acid (R01274, EC 3.1.2.22). Catalysed by palmitoyl-protein thioesterase: CHLNCDRAFT_35163.
  Malonyl-CoA + Very-long-chain acyl-CoA => Very-long-chain 3-oxoacyl-CoA. Very-long-chain acyl-CoA + Malonyl-CoA <=> Very-long-chain 3-oxoacyl-CoA + CO2 + CoA (R10825, EC 2.3.1.199). Catalysed by 3-ketoacyl-CoA synthase: CHLNCDRAFT_141048, CHLNCDRAFT_48950.
  Very-long-chain 3-oxoacyl-CoA => Very-long-chain (3R)-3-hydroxyacyl-CoA. Very-long-chain (3R)-3-hydroxyacyl-CoA + NADP+ <=> Very-long-chain 3-oxoacyl-CoA + NADPH + H+ (R10826, EC 1.1.1.330). Catalysed by 17beta-estradiol 17-dehydrogenase / very-long-chain 3-oxoacyl-CoA reductase: CHLNCDRAFT_56728.
  Very-long-chain (3R)-3-hydroxyacyl-CoA => Very-long-chain trans-2,3-dehydroacyl-CoA. Very-long-chain (3R)-3-hydroxyacyl-CoA <=> Very-long-chain trans-2,3-dehydroacyl-CoA + H2O (R10827, EC 4.2.1.134). Catalysed by very-long-chain (3R)-3-hydroxyacyl-CoA dehydratase: CHLNCDRAFT_137564, CHLNCDRAFT_143333.
  Very-long-chain trans-2,3-dehydroacyl-CoA => Long-chain acyl-CoA. Very-long-chain acyl-CoA + NADP+ <=> Very-long-chain trans-2,3-dehydroacyl-CoA + NADPH + H+ (R10828, EC 1.3.1.93). Catalysed by very-long-chain enoyl-CoA reductase: CHLNCDRAFT_20573.

## Modules complete in this genome
  Fatty acid elongation in endoplasmic reticulum (M00415)
